Organism: Brachypodium distachyon
Source: MapMan bin assignment (PLAZA 5.0)

Genes assigned to this bin (2):
- LOC100835960 (signal recognition particle receptor subunit beta)
- LOC100842533 (signal recognition particle receptor subunit beta)

MapMan bin: Protein translocation > endoplasmic reticulum > co-translational insertion system > SRP (signal recognition particle) receptor complex > component SR-beta
Identifier: 23.3.1.2.2
Parent bin: Protein translocation > endoplasmic reticulum > co-translational insertion system > SRP (signal recognition particle) receptor complex
